A KEGG organism pathway
Organism: Molothrus ater (brown-headed cowbird) (Eukaryotes > Animals > Birds > Passeriformes)
Genes are placed on KEGG's reference pathway by orthology. The organism may not use every step.
Only part of this genome's gene assignments is listed here.

## Genes
  EIF2S1 (118687315): translation initiation factor 2 subunit 1 [K03237]
  EIF2S2 (118694578): translation initiation factor 2 subunit 2 [K03238]
  EIF2B5 (118690202): translation initiation factor eIF-2B subunit epsilon [K03240]
  EIF2B3 (118689691): translation initiation factor eIF-2B subunit gamma [K03241]
  EIF2B2 (118686803): translation initiation factor eIF-2B subunit beta [K03754]
  HSPA9 (118691991): molecular chaperone DnaK [K04043]
  HSPD1 (118688614): chaperonin GroEL [K04077; EC 5.6.1.7]
  ATF4 (118698007): cyclic AMP-dependent transcription factor ATF-4 [K04374]
  PPP1CB (118684590): serine/threonine-protein phosphatase PP1 catalytic subunit [K06269; EC 3.1.3.16]
  PPP1CA (118687754): serine/threonine-protein phosphatase PP1 catalytic subunit [K06269; EC 3.1.3.16]
  PPP1CC (118693006): serine/threonine-protein phosphatase PP1 catalytic subunit [K06269; EC 3.1.3.16]
  MTOR (118694871): serine/threonine-protein kinase mTOR [K07203; EC 2.7.11.1]
  CHAC2 (118685227): glutathione-specific gamma-glutamylcyclotransferase [K07232; EC 4.3.2.7]
  CHAC1 (118687895): glutathione-specific gamma-glutamylcyclotransferase [K07232; EC 4.3.2.7]
  MLST8 (118692676): target of rapamycin complex subunit LST8 [K08266]
  GABARAPL2 (118691437): GABA(A) receptor-associated protein [K08341]
  GABARAPL1 (118700451): GABA(A) receptor-associated protein [K08341]
  EIF2AK3 (118686130): eukaryotic translation initiation factor 2-alpha kinase 3 [K08860; EC 2.7.11.1]
  HSPA5 (118693333): endoplasmic reticulum chaperone BiP [K09490; EC 5.6.1.10]
  TELO2 (118692711): telomere length regulation protein [K11137]
  EIF2AK1 (118692432): eukaryotic translation initiation factor 2-alpha kinase 1 [K16194; EC 2.7.11.1]
  EIF2AK4 (118687130): eIF-2-alpha kinase GCN2 [K16196; EC 2.7.11.1]
  PPP1R15B (118696323): protein phosphatase 1 regulatory subunit 15B [K17558]
  GRB10 (118701622): growth factor receptor-bound protein 10 [K20064]
  118694404: DEP domain-containing mTOR-interacting protein [K20402]
  DEPTOR (118701787): DEP domain-containing mTOR-interacting protein [K20402]
  TTI1 (118694451): TELO2-interacting protein 1 [K20403]
  CHCHD2 (118694216): coiled-coil-helix-coiled-coil-helix domain-containing protein 2 [K22758]
  CHCHD10 (118693104): coiled-coil-helix-coiled-coil-helix domain-containing protein 10 [K22759]
  OMA1 (118689750): metalloendopeptidase OMA1, mitochondrial [K23010; EC 3.4.24.-]

The pathway described above: Integrated stress response (ISR) signaling pathway - Molothrus ater (brown-headed cowbird)
KEGG pathway mate04156
Class: Cellular Processes > Cell growth and death
